A KEGG organism pathway
Organism: Henckelia pumila (Eukaryotes > Plants > Eudicots > African violet family)
Projected from a reference pathway through KEGG orthologs, so not all of it need apply to this organism.
Only part of this genome's gene assignments is listed here.

Genes
140880368: stromal 70 kDa heat shock-related protein, chloroplastic [K03283]
140880324: SNW domain-containing protein 1 [K06063]
140891499: peptidyl-prolyl isomerase H (cyclophilin H) [K09567; EC 5.2.1.8]
140860075: pre-mRNA-processing factor 19 [K10599; EC 2.3.2.27]
140883364: U1 small nuclear ribonucleoprotein A [K11091]
140865301: U2 small nuclear ribonucleoprotein A' [K11092]
140863121: U1 small nuclear ribonucleoprotein 70kDa [K11093]
140883061: U2 small nuclear ribonucleoprotein B'' [K11094]
140863049: U1 small nuclear ribonucleoprotein C [K11095]
140882397: small nuclear ribonucleoprotein D2 [K11096]
140884273: small nuclear ribonucleoprotein F [K11098]
140888466: U4/U6.U5 tri-snRNP-associated protein 1 [K11984]
140866829: sm-like protein LSM3A [K12622]
140864970: sm-like protein LSM5 [K12624]
140866552: U6 snRNA-associated Sm-like protein LSm6 [K12625]
140891698: U6 snRNA-associated Sm-like protein LSm7 [K12626]
140890505: U6 snRNA-associated Sm-like protein LSm8 [K12627]
140882419: U4/U6 small nuclear ribonucleoprotein PRP4 [K12662]
140875382: peptidyl-prolyl cis-trans isomerase-like 1 [K12733; EC 5.2.1.8]
140875366: ATP-dependent RNA helicase DDX46/PRP5 [K12811; EC 5.6.2.7]
140874453: DEAD-box ATP-dependent RNA helicase 15-like isoform X1 [K12812; EC 5.6.2.7]
140881243: pre-mRNA-splicing factor ATP-dependent RNA helicase DHX16 [K12813; EC 5.6.2.6]
140887751: pre-mRNA-splicing factor ATP-dependent RNA helicase DHX38/PRP16 [K12815; EC 5.6.2.6]
140872952: pre-mRNA-processing factor 17 [K12816]
140882981: pre-mRNA-splicing factor 18 [K12817]
140882068: pre-mRNA-splicing factor ATP-dependent RNA helicase DEAH10 [K12818; EC 5.6.2.6]
140873450: pre-mRNA-splicing factor ATP-dependent RNA helicase DHX15/PRP43 [K12820; EC 5.6.2.6]
140865101: pre-mRNA-processing factor 40 [K12821]
140886445: RNA-binding protein 25 [K12822]
140862998: ATP-dependent RNA helicase DDX5/DBP2 [K12823; EC 5.6.2.7]
140881572: transcription elongation regulator 1 [K12824]
140859953: splicing factor 3A subunit 1 [K12825]
140863843: splicing factor 3A subunit 3 [K12827]
140887581: splicing factor 3B subunit 1 [K12828]
140874143: splicing factor 3B subunit 3 [K12830]
140881117: splicing factor 3B subunit 4 [K12831]
140875467: splicing factor 3B subunit 5 [K12832]
140892737: pre-mRNA branch site protein p14 [K12833]
140883993: PHD finger-like domain-containing protein 5A [K12834]
140891806: ATP-dependent RNA helicase DDX42 [K12835; EC 5.6.2.7]
140859962: survival of motor neuron-related-splicing factor 30 [K12839]
140870785: splicing factor 45 [K12840]
140863148: U2-associated protein SR140 [K12842]
140863672: U4/U6 small nuclear ribonucleoprotein PRP3 [K12843]
140890364: U4/U6 small nuclear ribonucleoprotein PRP31 [K12844]
140886163: uncharacterized protein [K12845]
140875834: U4/U6.U5 tri-snRNP-associated protein 3 [K12846]
140887561: U4/U6.U5 tri-snRNP-associated protein 2 [K12847]
140865897: U4/U6.U5 tri-snRNP component SNU23 [K12848]
140882284: pre-mRNA-splicing factor 38A [K12849]
140886629: pre-mRNA-splicing factor 38B [K12850]
140877697: 116 kDa U5 small nuclear ribonucleoprotein component [K12852]
140892121: pre-mRNA-splicing helicase BRR2 [K12854; EC 5.6.2.6]
140876409: pre-mRNA-processing factor 6 [K12855]
140865814: pre-mRNA-processing factor 8 [K12856]
140863975: Prp8 binding protein [K12857]
140863810: ATP-dependent RNA helicase DDX23/PRP28 [K12858; EC 5.6.2.7]
140872217: U5 snRNP protein, DIM1 family [K12859]
140885205: pre-mRNA-splicing factor CDC5/CEF1 [K12860]
140883608: pre-mRNA-splicing factor SPF27 [K12861]
140881208: pleiotropic regulator 1 [K12862]
140860894: protein CWC15 [K12863]
140892099: beta-catenin-like protein 1 [K12864]
140887088: pre-mRNA-splicing factor SYF1 [K12867]
140872739: crooked neck [K12869]
140865491: pre-mRNA-splicing factor ISY1 [K12870]
140890529: pre-mRNA-splicing factor RBM22/SLT11 [K12872]
140880305: intron-binding protein aquarius [K12874]
140874636: RNA-binding protein 8A [K12876]
140882333: protein mago nashi [K12877]
140881281: THO complex subunit 1 [K12878]
140881535: THO complex subunit 2 [K12879]
140874619: THO complex subunit 3 [K12880]
140880244: THO complex subunit 4 [K12881]
140880015: nuclear cap-binding protein subunit 1 [K12882]
140872371: serine/arginine-rich splicing factor SR34A-like isoform X1 [K12890]
140879895: uncharacterized protein [K12891]
140863531: transformer-2 protein [K12897]
140894673: ATP-dependent RNA helicase [K13025; EC 5.6.2.7]
140871225: splicing factor 1 [K13095]
140872868: G patch domain and KOW motifs-containing protein [K13101]
140880936: pre-mRNA-splicing factor CWC26 [K13106]
140874963: RNA-binding motif protein, X-linked 2 [K13107]
140863477: smad nuclear-interacting protein 1 [K13108]
140863231: THO complex subunit 5 [K13174]
140890643: THO complex subunit 6 [K13175]
140875223: THO complex subunit 7 [K13176]
140872396: U2 spliceosomal RNA [K14277]
140885646: U2 spliceosomal RNA [K14277]
140885651: U5 spliceosomal RNA [K14279]
140882775: pre-mRNA-splicing factor CWC25 [K28450]
140889197: splicing factor YJU2 [K28527]

Name of this pathway: Spliceosome - Henckelia pumila
KEGG pathway hpum03040
Class: Genetic Information Processing > Transcription
